Gut microbiome atlas model msp_0616: Fatty acid biosynthesis
Organism: Prevotella buccae (metagenomic species pangenome msp_0616)
47 reactions.
The model file names no subsystems; reactions are grouped by the subsystem or pathway that their identifiers have in BiGG, VMH, KEGG or MetaCyc, so a group may be only a fragment of its pathway.

- ATP + Acetyl-CoA + H2CO3 ⇌ ADP + Phosphate + H+ + Malonyl-CoA in the cytosol. Acetyl-CoA:carbon-dioxide ligase (ADP-forming) (EC 6.4.1.2), no gene assigned.
- Malonyl-CoA + ACP ⇌ CoA + Malonyl-acyl-carrierprotein- in the cytosol. malonyl-ACP:[acyl-carrier-protein] transferase (EC 2.3.1.0, 2.3.1.39, 2.3.1.85, 2.3.1.86), no gene assigned.
- H+ + Octanoyl-ACP + Malonyl-acyl-carrierprotein- → CO2 + 3-oxodecanoyl-acp + ACP in the cytosol. Octanoyl-[acyl-carrier protein]:malonyl-[acyl-carrier-protein] (EC 2.3.1.41, 2.3.1.85, 2.3.1.86, 2.3.1.179, 2.3.1.180), no gene assigned.
- NADPH + H+ + 3-oxodecanoyl-acp → NADP + (R)-3-Hydroxydecanoyl-[acyl-carrier protein] in the cytosol. (3R)-3-Hydroxydecanoyl-[acyl-carrier-protein]:NADP+ oxidoreductase (EC 1.1.1.100, 2.3.1.85, 2.3.1.86), no gene assigned.
- (R)-3-Hydroxydecanoyl-[acyl-carrier protein] ⇌ H2O + (2E)-Decenoyl-[acp] in the cytosol. (3R)-3-Hydroxybutanoyl-[acyl-carrier-protein] hydro-lyase (EC 2.3.1.85, 2.3.1.86, 4.2.1.58, 4.2.1.60, 4.2.1.61), no gene assigned.
- NADH + H+ + (2E)-Decenoyl-[acp] → NAD + Decanoyl-ACP in the cytosol. Decanoyl-[acyl-carrier protein]:malonyl-CoA (EC 1.3.1.9, 2.3.1.86), no gene assigned.
- H+ + Decanoyl-ACP + Malonyl-acyl-carrierprotein- → CO2 + 3-oxododecanoyl-acp + ACP in the cytosol. Decanoyl-[acyl-carrier protein]:malonyl-[acyl-carrier-protein] (EC 2.3.1.41, 2.3.1.85, 2.3.1.86, 2.3.1.179, 2.3.1.180), no gene assigned.
- NADPH + H+ + 3-oxododecanoyl-acp → NADP + D-3-Hydroxydodecanoyl-[acp] in the cytosol. (3R)-3-Hydroxydodecanoyl-[acyl-carrier-protein]:NADP+ oxidoreductase (EC 1.1.1.100, 2.3.1.85, 2.3.1.86), no gene assigned.
- D-3-Hydroxydodecanoyl-[acp] ⇌ H2O + (2E)-Dodecenoyl-[acp] in the cytosol. (3R)-3-Hydroxybutanoyl-[acyl-carrier-protein] hydro-lyase (EC 2.3.1.85, 2.3.1.86, 4.2.1.58, 4.2.1.60, 4.2.1.61), no gene assigned.
- NADH + H+ + (2E)-Dodecenoyl-[acp] → NAD + Dodecanoyl-ACP in the cytosol. Dodecanoyl-[acyl-carrier protein]:malonyl-CoA (EC 1.3.1.9, 2.3.1.86), no gene assigned.
- H+ + Dodecanoyl-ACP + Malonyl-acyl-carrierprotein- → CO2 + 3-oxotetradecanoyl-acp + ACP in the cytosol. dodecanoyl-[acyl-carrier-protein]:malonyl-[acyl-carrier-protein] (EC 2.3.1.41, 2.3.1.85, 2.3.1.86, 2.3.1.179, 2.3.1.180), no gene assigned.
- NADPH + H+ + 3-oxotetradecanoyl-acp → NADP + HMA in the cytosol. (3R)-3-Hydroxytetradecanoyl-[acyl-carrier-protein]:NADP+ (EC 1.1.1.100, 2.3.1.85, 2.3.1.86), no gene assigned.
- HMA ⇌ H2O + (2E)-Tetradecenoyl-[acp] in the cytosol. (3R)-3-Hydroxypalmitoyl-[acyl-carrier-protein] hydro-lyase (EC 2.3.1.85, 2.3.1.86, 4.2.1.61), no gene assigned.
- NADH + H+ + (2E)-Tetradecenoyl-[acp] → NAD + Myristoyl-ACP in the cytosol. Tetradecanoyl-[acyl-carrier protein]:malonyl-CoA (EC 1.3.1.9, 2.3.1.86), no gene assigned.
- H+ + Myristoyl-ACP + Malonyl-acyl-carrierprotein- → CO2 + 3-oxohexadecanoyl-acp + ACP in the cytosol. Tetradecanoyl-[acyl-carrier protein]:malonyl-[acyl-carrier-protein] (EC 2.3.1.41, 2.3.1.85, 2.3.1.86, 2.3.1.179, 2.3.1.180), no gene assigned.
- NADPH + H+ + 3-oxohexadecanoyl-acp → NADP + R-3-hydroxypalmitoyl-acyl-carrierprotein- in the cytosol. (3R)-3-Hydroxypalmitoyl-[acyl-carrier-protein]:NADP+ oxidoreductase (EC 1.1.1.100, 2.3.1.85, 2.3.1.86), no gene assigned.
- R-3-hydroxypalmitoyl-acyl-carrierprotein- ⇌ H2O + (2E)-Hexadecenoyl-[acp] in the cytosol. (3R)-3-Hydroxypalmitoyl-[acyl-carrier-protein] hydro-lyase (EC 2.3.1.85, 2.3.1.86, 4.2.1.61), no gene assigned.
- NADH + H+ + (2E)-Hexadecenoyl-[acp] → NAD + hexadecanoyl-acp in the cytosol. Hexadecanoyl-[acyl-carrier protein]:malonyl-CoA (EC 1.3.1.9, 2.3.1.86), no gene assigned.
- H2O + hexadecanoyl-acp → H+ + Palmitate + ACP in the cytosol. Oleoyl-[acyl-carrier-protein] hydrolase (EC 2.3.1.85, 3.1.2.14), no gene assigned.
- ATP + CoA + H+ + Palmitate → PPi + AMP + Palmitoyl-CoA in the cytosol. Palmitate:CoA ligase (AMP-forming) (EC 6.2.1.3), no gene assigned.
- NADPH + H+ + (2E)-Hexadecenoyl-[acp] → NADP + hexadecanoyl-acp in the cytosol. Hexadecanoyl-[acyl-carrier protein:malonyl-CoA (EC 1.3.1.10, 2.3.1.85), no gene assigned.
- H2O + Myristoyl-ACP → H+ + Myristic acid + ACP in the cytosol. fatty-acyl-ACP hydrolase (EC 3.1.2.14), no gene assigned.
- NADPH + H+ + (2E)-Tetradecenoyl-[acp] → NADP + Myristoyl-ACP in the cytosol. Tetradecanoyl-[acyl-carrier protein]:malonyl-CoA (EC 1.3.1.10, 2.3.1.85), no gene assigned.
- H2O + Dodecanoyl-ACP → H+ + ddca + ACP in the cytosol. Dodecanoyl-[acyl-carrier-protein] hydrolase (EC 3.1.2.21, 3.1.2.14), no gene assigned.
- NADPH + H+ + (2E)-Dodecenoyl-[acp] → NADP + Dodecanoyl-ACP in the cytosol. Dodecanoyl-[acyl-carrier protein]: malonyl-CoA (EC 1.3.1.10, 2.3.1.85), no gene assigned.
- H2O + Decanoyl-ACP → H+ + Decanoate + ACP in the cytosol. fatty-acyl-ACP hydrolase (EC 3.1.2.14, 3.1.2.-), no gene assigned.
- NADPH + H+ + (2E)-Decenoyl-[acp] → NADP + Decanoyl-ACP in the cytosol. Decanoyl-[acyl-carrier protein]:malonyl-CoA (EC 1.3.1.10, 2.3.1.85), no gene assigned.
- H+ + Butyryl-ACP + Malonyl-acyl-carrierprotein- → CO2 + 3-Oxohexanoyl-[acp] + ACP in the cytosol. butyryl-[acyl-carrier protein]:malonyl-[acyl-carrier-protein] (EC 2.3.1.41, 2.3.1.85, 2.3.1.86, 2.3.1.179, 2.3.1.180), no gene assigned.
- NADPH + H+ + 3-Oxohexanoyl-[acp] → NADP + D-3-Hydroxyhexanoyl-[acp] in the cytosol. (3R)-3-Hydroxyhexanoyl-[acyl-carrier-protein]:NADP+ oxidoreductase (EC 1.1.1.100, 2.3.1.85, 2.3.1.86), no gene assigned.
- D-3-Hydroxyhexanoyl-[acp] ⇌ H2O + (2E)-Hexenoyl-[acp] in the cytosol. (3R)-3-Hydroxybutanoyl-[acyl-carrier-protein] hydro-lyase (EC 2.3.1.85, 2.3.1.86, 4.2.1.58), no gene assigned.
- NADH + H+ + (2E)-Hexenoyl-[acp] → NAD + Hexanoyl-ACP in the cytosol. Hexanoyl-[acyl-carrier protein]:malonyl-CoA (EC 1.3.1.9, 2.3.1.86), no gene assigned.
- H+ + Hexanoyl-ACP + Malonyl-acyl-carrierprotein- → CO2 + 3-oxooctanoyl-acp + ACP in the cytosol. hexanoyl-[acyl-carrier protein]:malonyl-[acyl-carrier-protein] (EC 2.3.1.41, 2.3.1.85, 2.3.1.86, 2.3.1.179, 2.3.1.180), no gene assigned.
- NADPH + H+ + 3-oxooctanoyl-acp → NADP + (R)-3-Hydroxyoctanoyl-[acyl-carrier protein] in the cytosol. (3R)-3-Hydroxyoctanoyl-[acyl-carrier-protein]:NADP+ oxidoreductase (EC 1.1.1.100, 2.3.1.85, 2.3.1.86), no gene assigned.
- (R)-3-Hydroxyoctanoyl-[acyl-carrier protein] ⇌ H2O + (2E)-Octenoyl-[acp] in the cytosol. (3R)-3-Hydroxybutanoyl-[acyl-carrier-protein] hydro-lyase (EC 2.3.1.85, 2.3.1.86, 4.2.1.58, 4.2.1.59, 4.2.1.61), no gene assigned.
- NADH + H+ + (2E)-Octenoyl-[acp] → NAD + Octanoyl-ACP in the cytosol. Octanoyl-[acyl-carrier protein]:malonyl-CoA (EC 1.3.1.9, 2.3.1.86), no gene assigned.
- H2O + Octanoyl-ACP → H+ + octanoate + ACP in the cytosol. fatty-acyl-ACP hydrolase (EC 3.1.2.14, 3.1.2.-), no gene assigned.
- NADPH + H+ + (2E)-Octenoyl-[acp] → NADP + Octanoyl-ACP in the cytosol. Octanoyl-[acyl-carrier protein]:malonyl-CoA (EC 1.3.1.10, 2.3.1.85), no gene assigned.
- NADPH + H+ + (2E)-Hexenoyl-[acp] → NADP + Hexanoyl-ACP in the cytosol. Hexanoyl-[acyl-carrier protein]:oxoacyl- and enoyl-reducing and (EC 1.3.1.10, 2.3.1.85), no gene assigned.
- H+ + Malonyl-acyl-carrierprotein- + Acetyl-ACP → CO2 + Acetoacetyl-ACP + ACP in the cytosol. Acyl-[acyl-carrier-protein]:malonyl-[acyl-carrier-protein] (EC 2.3.1.41, 2.3.1.85, 2.3.1.86, 2.3.1.179, 2.3.1.180), no gene assigned.
- NADP + (R)-3-Hydroxybutanoyl-[acyl-carrier protein] ⇌ NADPH + H+ + Acetoacetyl-ACP in the cytosol. (3R)-3-Hydroxybutanoyl-[acyl-carrier protein]:NADP+ oxidoreductase (EC 1.1.1.100, 2.3.1.85, 2.3.1.86), no gene assigned.
- (R)-3-Hydroxybutanoyl-[acyl-carrier protein] ⇌ H2O + But-2-enoyl-[acyl-carrier protein] in the cytosol. (3R)-3-Hydroxybutanoyl-[acyl-carrier-protein] hydro-lyase (EC 4.2.1.58), no gene assigned.
- NADH + H+ + But-2-enoyl-[acyl-carrier protein] → NAD + Butyryl-ACP in the cytosol. Butyryl-[acyl-carrier protein]:malonyl-CoA (EC 1.3.1.9, 2.3.1.86), no gene assigned.
- NADPH + H+ + But-2-enoyl-[acyl-carrier protein] → NADP + Butyryl-ACP in the cytosol. Butyryl-[acyl-carrier protein]:malonyl-CoA (EC 1.3.1.10), no gene assigned.
- NADPH + H+ + 3-Oxostearoyl-[acp] → NADP + 3-Hydroxystearoyl-[acp] in the cytosol. 3oxoacyl-acp reductase (c18:0) (EC 1.1.1.100), no gene assigned.
- H2O + (2E)-Octadecenoyl-[acp] → 3-Hydroxystearoyl-[acp] in the cytosol. 3hydroxyacyl-acp dehydratase (c18:0) (EC 4.2.1.-), no gene assigned.
- NADH + H+ + (2E)-Octadecenoyl-[acp] → NAD + Stearoyl-[acyl-carrier protein] in the cytosol. rxn07579 (EC 1.3.1.-), no gene assigned.
- H2O + Octadecanoyl-ACP → H+ + ocdca + ACP in the cytosol. fatty-acyl-ACP hydrolase (EC 3.1.2.14), no gene assigned.